Selenocompound metabolism - Subdoligranulum variabile
KEGG pathway svj00450
Organism: Subdoligranulum variabile (Prokaryotes > Bacteria > Clostridia > Subdoligranulum)
Genes are placed on KEGG's reference pathway by orthology. The organism may not use every step.
Class: Metabolism > Metabolism of other amino acids

## Reactions
Hydrogen selenide => Selenophosphoric acid. ATP + Hydrogen selenide + H2O <=> AMP + Selenophosphoric acid + Orthophosphate (R03595, EC 2.7.9.3). Catalysed by selenide, water dikinase: selD (NQ490_06540).
L-Selenocystathionine => Selenohomocysteine. L-Selenocystathionine + H2O <=> Selenohomocysteine + Ammonia + Pyruvate (R04941, EC 4.4.1.13). Catalysed by cysteine-S-conjugate beta-lyase: NQ490_10030.
Selenohomocysteine => L-Selenomethionine. Selenohomocysteine + 5-Methyltetrahydropteroyltri-L-glutamate <=> L-Selenomethionine + Tetrahydropteroyltri-L-glutamate (R09365, EC 2.1.1.13). Catalysed by 5-methyltetrahydrofolate--homocysteine methyltransferase: NQ490_00775.
L-Selenomethionine => Selenomethionyl-tRNA(Met). ATP + L-Selenomethionine + tRNA(Met) <=> AMP + Diphosphate + Selenomethionyl-tRNA(Met) (R04773, EC 6.1.1.10). Catalysed by methionyl-tRNA synthetase: metG (NQ490_05095).
Selenite => Hydrogen selenide. Hydrogen selenide + 3 NADP+ + 3 H2O <=> Selenite + 3 NADPH + 5 H+ (R03596, EC 1.8.1.9). Catalysed by thioredoxin reductase (NADPH): NQ490_04645, trxB (NQ490_06625), NQ490_07855, NQ490_08995.
Methylselenic acid => Methaneselenol. 2 NADPH + 2 H+ + Methylselenic acid <=> 2 NADP+ + 2 H2O + Methaneselenol (R09372, EC 1.8.1.9). Catalysed by thioredoxin reductase (NADPH): NQ490_04645, trxB, NQ490_07855, NQ490_08995.
